Organism: Sodalis glossinidius morsitans, genome GCF_000010085.1 (Gammaproteobacteria); 3 of 11 orthologous groups of one pathway present.

- ThiI, Adenylyl- and sulfurtransferase ThiI (COG0301; EC 2.8.1.4): SGP1_RS05695 (WP_011410522.1, 483 aa)
- ThiL, Thiamine monophosphate kinase (COG0611; EC 2.7.4.16): SGP1_RS05670 (WP_011410407.1, 328 aa)
- ThiM, Hydroxyethylthiazole kinase (COG2145; EC 2.7.1.50): SGP1_RS15780 (WP_011411563.1, 192 aa)
Not found in this genome: ThiC (COG0422), ThiD (COG0351), ThiS (COG2104), ThiE (COG0352), ThiG (COG2022), ThiH (COG1060), ThiN (COG1564), ThiR (COG1992)

Pathway or system: Thiamine biosynthesis.
